# Glycerolipid metabolism - Fusarium venenatum
KEGG pathway fvn00561
Organism: Fusarium venenatum (Eukaryotes > Fungi > Ascomycetes > Sordariomycetes)
Derived from the reference map by orthology, which does not show that the pathway is active here.
Class: Metabolism > Lipid metabolism

Triacylglycerol biosynthesis (module M00089, complete in this genome):
1. sn-Glycerol 3-phosphate => 1-Acyl-sn-glycerol 3-phosphate. sn-Glycerol 3-phosphate + Acyl-CoA <=> 1-Acyl-sn-glycerol 3-phosphate + CoA (R00851, EC 2.3.1.15). Catalysed by glycerol-3-phosphate O-acyltransferase / dihydroxyacetone phosphate acyltransferase: FVRRES_05413.
2. 1-Acyl-sn-glycerol 3-phosphate => Phosphatidate. Phosphatidate + CoA <=> 1-Acyl-sn-glycerol 3-phosphate + Acyl-CoA (R02241, EC 2.3.1.51). Catalysed by lysophosphatidate acyltransferase: FVRRES_11351; lysophospholipid acyltransferase: FVRRES_03029; TAG lipase / steryl ester hydrolase / phospholipase A2 / LPA acyltransferase: FVRRES_12383; 1-acylglycerol-3-phosphate O-acyltransferase: FVRRES_02435.
3. Phosphatidate => 1,2-Diacyl-sn-glycerol. Phosphatidate + H2O <=> 1,2-Diacyl-sn-glycerol + Orthophosphate (R02239, EC 3.1.3.4). Catalysed by phosphatidate phosphatase LPIN: FVRRES_01089; diacylglycerol diphosphate phosphatase / phosphatidate phosphatase: FVRRES_08880.
4. 1,2-Diacyl-sn-glycerol => Triacylglycerol. Triacylglycerol + CoA <=> 1,2-Diacyl-sn-glycerol + Acyl-CoA (R02251, EC 2.3.1.20). Catalysed by diacylglycerol O-acyltransferase 1: FVRRES_11401.

Acylglycerol degradation (module M00098, complete in this genome):
1. Triacylglycerol => 1,2-Diacyl-sn-glycerol. Triacylglycerol + H2O <=> 1,2-Diacyl-sn-glycerol + Fatty acid (R02250, EC 3.1.1.3). Catalysed by triacylglycerol lipase: FVRRES_03432; TAG lipase / steryl ester hydrolase / phospholipase A2 / LPA acyltransferase: FVRRES_12383; TAG lipase / lysophosphatidylethanolamine acyltransferase: FVRRES_00691; lipase ATG15: FVRRES_02936.
2. 1,2-Diacyl-sn-glycerol => 1-Acylglycerol. 1,2-Diacyl-sn-glycerol + H2O <=> 1-Acylglycerol + Fatty acid (R02687, EC 3.1.1.3). Catalysed by triacylglycerol lipase: FVRRES_03432; TAG lipase / steryl ester hydrolase / phospholipase A2 / LPA acyltransferase: FVRRES_12383; TAG lipase / lysophosphatidylethanolamine acyltransferase: FVRRES_00691; lipase ATG15: FVRRES_02936.
3. 1-Acylglycerol => Glycerol. 1-Acylglycerol + H2O <=> Glycerol + Fatty acid (R01351, EC 3.1.1.23). Catalysed by acylglycerol lipase: FVRRES_02234; acylglycerol lipase: FVRRES_11533.

Further reactions:
- sn-Glycerol 3-phosphate => Glycerol. sn-Glycerol 3-phosphate + H2O <=> Glycerol + Orthophosphate (R00841, EC 3.1.3.21). Catalysed by glycerol-1-phosphatase: FVRRES_11872.
- Glycerol => sn-Glycerol 3-phosphate. ATP + Glycerol <=> ADP + sn-Glycerol 3-phosphate (R00847, EC 2.7.1.30). Catalysed by glycerol kinase: FVRRES_05165, FVRRES_06183.
- 1-Acylglycerol => 1,2-Diacyl-sn-glycerol. Acyl-CoA + 1-Acylglycerol <=> CoA + 1,2-Diacyl-sn-glycerol (R03755, EC 2.3.1.22). Catalysed by 2-acylglycerol O-acyltransferase 2: FVRRES_01653.
- Digalactosyl-diacylglycerol => 1,2-Diacyl-3-beta-D-galactosyl-sn-glycerol. Digalactosyl-diacylglycerol + H2O <=> 1,2-Diacyl-3-beta-D-galactosyl-sn-glycerol + D-Galactose (R04470, EC 3.2.1.22). Catalysed by alpha-galactosidase: FVRRES_00060, FVRRES_02143, FVRRES_02440, FVRRES_10563.
- 1,2-Diacyl-sn-glycerol => Triacylglycerol. Phospholipid + 1,2-Diacyl-sn-glycerol <=> Lysophospholipid + Triacylglycerol (R05333, EC 2.3.1.158). Catalysed by phospholipid:diacylglycerol acyltransferase: FVRRES_10008.
- 1-Acylglycerol => 1,2-Diacyl-sn-glycerol. 2,3-Dehydroacyl-CoA + 1-Acylglycerol <=> CoA + 1,2-Diacyl-sn-glycerol (R03756, EC 2.3.1.22). Catalysed by 2-acylglycerol O-acyltransferase 2: FVRRES_01653.
- Glycerone => Glycerone phosphate. ATP + Glycerone <=> ADP + Glycerone phosphate (R01011, EC 2.7.1.29). Catalysed by triose/dihydroxyacetone kinase / FAD-AMP lyase (cyclizing): FVRRES_11778.
- D-Glyceraldehyde <=> D-Glycerate. D-Glyceraldehyde + NAD+ + H2O <=> D-Glycerate + NADH + H+ (R01752, EC 1.2.1.3). Catalysed by aldehyde dehydrogenase (NAD+): FVRRES_00246, FVRRES_01236, FVRRES_02546, FVRRES_02674, FVRRES_02701, FVRRES_02797, FVRRES_07258, FVRRES_09395, FVRRES_10385.
- D-Glycerate => 3-Phospho-D-glycerate. ATP + D-Glycerate <=> ADP + 3-Phospho-D-glycerate (R01514, EC 2.7.1.31). Catalysed by D-glycerate 3-kinase: FVRRES_13072, FVRRES_13415.
- D-Glycerate => 2-Phospho-D-glycerate. D-Glycerate + ATP <=> 2-Phospho-D-glycerate + ADP (R08572, EC 2.7.1.165). Catalysed by glycerate 2-kinase: FVRRES_04387.
- Glycerol <=> D-Glyceraldehyde. Glycerol + NADP+ <=> D-Glyceraldehyde + NADPH + H+ (R01041, EC 1.1.1.2). Catalysed by alcohol dehydrogenase (NADP+): FVRRES_00363, FVRRES_02017, FVRRES_06511, FVRRES_11325, FVRRES_13873.

Modules complete in this genome:
- Acylglycerol degradation (M00098)
- Triacylglycerol biosynthesis (M00089)
